Organism: Rattus norvegicus (translated from human by orthology)

Regulation collected from pathway and interaction resources:
1. Foxp3 regulates transcription of [this gene product] [HTRIdb; PMID 20554955]

Target: Sall3
Identifier: D4A024